L-isoleucine biosynthesis in Flavimobilis soli

Class: Amino-acid biosynthesis. Proteins placed by automatic annotation (unreviewed entries).

Sub-pathway: 2-oxobutanoate from pyruvate
Step 1 of 3: (R)-citramalate synthase (EC 2.3.3.21). Genes: ATL41_2522 (A0A2A9EHL1)
  pyruvate + acetyl-CoA + H2O = (3R)-citramalate + CoA + H(+) [RHEA:19045]

Sub-pathway: L-isoleucine from 2-oxobutanoate
Step 1 of 4: acetolactate synthase (EC 2.2.1.6). Genes: ATL41_2513 (A0A2A9EGT8), ATL41_2514 (A0A2A9EHL7)
  2 pyruvate + H(+) = (2S)-2-acetolactate + CO2 [RHEA:25249]
Step 2 of 4: ketol-acid reductoisomerase (NADP(+)) (EC 1.1.1.86); ketol-acid reductoisomerase [NAD(P)(+)] (EC 1.1.1.383). Genes: ilvC (ATL41_2515, A0A2A9EFZ1)
  (2R)-2,3-dihydroxy-3-methylbutanoate + NADP(+) = (2S)-2-acetolactate + NADPH + H(+) [RHEA:22068]
  (2R,3R)-2,3-dihydroxy-3-methylpentanoate + NADP(+) = (S)-2-ethyl-2-hydroxy-3-oxobutanoate + NADPH + H(+) [RHEA:13493]
Step 3 of 4: dihydroxy-acid dehydratase (EC 4.2.1.9). Genes: ilvD (ATL41_2511, A0A2A9EHK2)
  (2R)-2,3-dihydroxy-3-methylbutanoate = 3-methyl-2-oxobutanoate + H2O [RHEA:24809]
  (2R,3R)-2,3-dihydroxy-3-methylpentanoate = (S)-3-methyl-2-oxopentanoate + H2O [RHEA:27694]
Step 3 of 4: dihydroxy-acid dehydratase (EC 4.2.1.9). Genes: ilvD (ATL41_2512, A0A2A9EHL5)
  (2R,3R)-2,3-dihydroxy-3-methylpentanoate = (S)-3-methyl-2-oxopentanoate + H2O [RHEA:27694]
  (2R)-2,3-dihydroxy-3-methylbutanoate = 3-methyl-2-oxobutanoate + H2O [RHEA:24809]
Step 4 of 4: branched-chain-amino-acid transaminase (EC 2.6.1.42). Genes: ATL41_2519 (A0A2A9EGJ3)
  L-isoleucine + 2-oxoglutarate = (S)-3-methyl-2-oxopentanoate + L-glutamate [RHEA:24801]
  L-valine + 2-oxoglutarate = 3-methyl-2-oxobutanoate + L-glutamate [RHEA:24813]
  L-leucine + 2-oxoglutarate = 4-methyl-2-oxopentanoate + L-glutamate [RHEA:18321]
